N-acetylneuraminate degradation in Ewingella americana ATCC 33852

Class: Amino-sugar metabolism. Proteins placed by automatic annotation (unreviewed entries).

Sub-pathway: D-fructose 6-phosphate from N-acetylneuraminate
Step 5 of 5: glucosamine-6-phosphate deaminase (EC 3.5.99.6). Genes: nagB (GEAM_0750, A0A085GL97)
  alpha-D-glucosamine 6-phosphate + H2O = beta-D-fructose 6-phosphate + NH4(+) [RHEA:12172]
